A KEGG organism pathway
Organism: Bifidobacterium lemurum (Prokaryotes > Bacteria > Actinomycetota > Bifidobacterium)
Derived from the reference map by orthology, which does not show that the pathway is active here.

[Interactions and regulation (reference wiring, genes placed by orthology)]
Key: -> activation, -| inhibition, => induced expression, =| repressed expression, --- binding, -+- dissociation, ..> indirect effect, -/- lost interaction, ... state change.
BL8807_07065 [luxS] is linked to R-THMF (relation type not given)

[Genes]
BL8807_07065: S-ribosylhomocysteine lyase [K07173; EC 4.4.1.21]
trpE (BL8807_09415): anthranilate synthase component I [K01657; EC 4.1.3.27]
BL8807_05970: 3-deoxy-7-phosphoheptulonate synthase [K01626; EC 2.5.1.54]
BL8807_05975: 3-deoxy-7-phosphoheptulonate synthase [K01626; EC 2.5.1.54]
BL8807_04575: response regulator transcription factor [K07667]
BL8807_05860: extracellular solute-binding protein [K02055]
BL8807_05870: ABC transporter permease subunit [K02053]
BL8807_05865: ABC transporter permease subunit [K02054]
BL8807_05875: ABC transporter ATP-binding protein [K02052]
BL8807_03410: ABC transporter substrate-binding protein [K01999]
BL8807_03405: ABC transporter permease [K01997]
BL8807_03400: ATP-binding cassette domain-containing protein [K01995]
BL8807_07200: N-acyl homoserine lactonase family protein [K13075; EC 3.1.1.81]
BL8807_09280: long-chain fatty acid--CoA ligase [K01897; EC 6.2.1.3]
BL8807_09305: long-chain fatty acid--CoA ligase [K01897; EC 6.2.1.3]
BL8807_10150: long-chain fatty acid--CoA ligase [K01897; EC 6.2.1.3]
BL8807_02150: long-chain fatty acid--CoA ligase [K01897; EC 6.2.1.3]
BL8807_01775: Crp/Fnr family transcriptional regulator [K10914]
BL8807_11765: ABC transporter substrate-binding protein [K15580]
BL8807_11760: ABC transporter permease [K15581]
BL8807_11755: ABC transporter permease [K15582]
BL8807_11750: ABC transporter ATP-binding protein [K10823]
BL8807_05680: ABC transporter substrate-binding protein [K02035]
BL8807_06960: ABC transporter substrate-binding protein [K02035]
BL8807_06965: ABC transporter permease [K02033]
BL8807_04700: ABC transporter permease [K02033]
BL8807_06970: ABC transporter permease [K02034]
BL8807_04705: ABC transporter permease [K02034]
BL8807_06975: ABC transporter ATP-binding protein [K02031]
BL8807_04710: ABC transporter ATP-binding protein [K02031]
BL8807_06980: ABC transporter ATP-binding protein [K02032]
yidC (BL8807_04025): membrane protein insertase YidC [K03217]
secE (BL8807_02655): preprotein translocase subunit SecE [K03073]
secG (BL8807_09760): preprotein translocase subunit SecG [K03075]
secY (BL8807_06390): preprotein translocase subunit SecY [K03076]
BL8807_09600: preprotein translocase subunit YajC [K03210]
secA (BL8807_11550): preprotein translocase subunit SecA [K03070; EC 7.4.2.8]
ftsY (BL8807_05180): signal recognition particle-docking protein FtsY [K03110]
ffh (BL8807_02410): signal recognition particle protein [K03106; EC 3.6.5.4]

This pathway is Quorum sensing - Bifidobacterium lemurum.
KEGG pathway blem02024
Class: Cellular Processes > Cellular community - prokaryotes

Quorum sensing (QS) is a regulatory system that allows bacteria to share information about cell density and adjust gene expression accordingly. All QS bacteria produce and release chemical signal molecules called autoinducers (AIs) that increase in concentration as a function of cell density. The most commonly studied AIs belong to one of the following three categories: acylated homoserine lactones, also referred to as AI-1, used by Gram-negative bacteria; peptide signals, used by Gram-positive bacteria; and AI-2, used by both Gram-negative and Gram-positive bacteria. QS can be divided into at least 4 steps: production of AIs by the bacterial cell; release of AIs, either actively or passively, into the surrounding environment; recognition of AIs by specific receptors; and leading to changes in gene regulation once they exceed a threshold concentration. The processes controlled by QS include virulence, competence, conjugation, antibiotic production, motility, sporulation, and biofilm formation.
